KBase model GCF_001021975.1: Phenylalanine, tyrosine and tryptophan biosynthesis
Organism: Chryseobacterium gallinarum
18 reactions and 16 genes.
The model file names no subsystems; reactions are grouped by the subsystem or pathway that their identifiers have in BiGG, VMH, KEGG or MetaCyc, so a group may be only a fragment of its pathway.

1. ATP:shikimate 3-phosphotransferase, EC 2.7.1.71
   ATP + Shikimate ⇌ ADP + H+ + 3-phosphoshikimate  (cytosol)
   Genes: OK18_RS12130

2. Phosphoenolpyruvate:3-phosphoshikimate 5-O-(1-carboxyvinyl)-transferase, EC 2.5.1.19
   Phosphoenolpyruvate + 3-phosphoshikimate ⇌ Phosphate + 5-O--1-Carboxyvinyl-3-phosphoshikimate  (cytosol)
   Genes: OK18_RS05890

3. 5-O-(1-Carboxyvinyl)-3-phosphoshikimate phosphate-lyase (chorismate-forming), EC 4.2.3.5
   5-O--1-Carboxyvinyl-3-phosphoshikimate → Phosphate + Chorismate  (cytosol)
   Genes: OK18_RS03590

4. Chorismate pyruvate-lyase (amino-accepting), EC 4.1.3.27
   L-Glutamine + Chorismate → Pyruvate + L-Glutamate + H+ + Anthranilate  (cytosol)
   Genes: OK18_RS14770 and OK18_RS14765

5. N-(5-Phospho-D-ribosyl)anthranilate:pyrophosphate phosphoribosyl-transferase, EC 2.4.2.18
   Anthranilate + PRPP → PPi + H+ + N-5-phosphoribosyl-anthranilate  (cytosol)
   Genes: OK18_RS14760

6. N-(5-Phospho-beta-D-ribosyl)anthranilate ketol-isomerase, EC 5.3.1.24
   N-5-phosphoribosyl-anthranilate ⇌ 1-(2-carboxyphenylamino)-1-deoxyribulose 5-phosphate  (cytosol)
   Genes: OK18_RS14750

7. 1-(2-Carboxyphenylamino)-1-deoxy-D-ribulose-5-phosphate carboxy-lyase(cyclizing), EC 4.1.1.48
   H+ + 1-(2-carboxyphenylamino)-1-deoxyribulose 5-phosphate → H2O + CO2 + Indoleglycerol phosphate  (cytosol)
   Genes: OK18_RS14755

8. (1S,2R)-1-C-(indol-3-yl)glycerol 3-phosphate D-glyceraldehyde-3-phosphate-lyase, EC 4.1.2.8, 4.2.1.20
   Indoleglycerol phosphate ⇌ Glyceraldehyde3-phosphate + indol  (cytosol)
   Genes: OK18_RS14735 and OK18_RS14730

9. L-serine hydro-lyase (adding indole; L-tryptophan-forming), EC 4.2.1.122, 4.2.1.20
   L-Serine + indol → H2O + L-Tryptophan  (cytosol)
   Genes: OK18_RS14735 and OK18_RS14730

10. chorismate pyruvate-lyase (amino-accepting; anthranilate-forming), EC 4.1.3.27
   NH3 + Chorismate → H2O + Pyruvate + H+ + Anthranilate  (cytosol)
   Genes: OK18_RS14770 and OK18_RS14765

11. Chorismate pyruvatemutase, EC 5.4.99.5
   Chorismate → Prephenate  (cytosol)

12. Prephenate:NAD+ oxidoreductase(decarboxylating), EC 1.3.1.12
   NAD + Prephenate → NADH + CO2 + p-hydroxyphenylpyruvate  (cytosol)
   Genes: OK18_RS13805

13. Prephenate:NADP+ oxidoreductase(decarboxylating), EC 1.3.1.13
   NADP + Prephenate → NADPH + CO2 + p-hydroxyphenylpyruvate  (cytosol)
   Genes: OK18_RS13805

14. prephenate hydro-lyase (decarboxylating; phenylpyruvate-forming), EC 4.2.1.51, 4.2.1.91
   H+ + Prephenate → H2O + CO2 + Phenylpyruvate  (cytosol)
   Genes: OK18_RS15020

15. Shikimate:NADP+ 3-oxidoreductase, EC 1.1.1.25, 1.1.1.282
   NADP + Shikimate ⇌ NADPH + H+ + 3-Dehydroshikimate  (cytosol)
   Genes: OK18_RS11530

16. Phosphoenolpyruvate:D-erythrose-4-phosphate C-(1-carboxyvinyl)transferase (phosphate hydrolysing, 2-carboxy-2-oxoethyl-forming), EC 2.5.1.54, 4.1.2.15
   H2O + Phosphoenolpyruvate + D-Erythrose4-phosphate → Phosphate + DAHP  (cytosol)
   Genes: OK18_RS16490

17. 2-Dehydro-3-deoxy-D-arabino-heptonate 7-phosphate phosphate-lyase (cyclyzing), EC 4.2.3.4
   DAHP → Phosphate + 5-Dehydroquinate  (cytosol)
   Genes: OK18_RS17550

18. 3-Dehydroquinate hydro-lyase, EC 4.2.1.10
   5-Dehydroquinate → H2O + 3-Dehydroshikimate  (cytosol)
   Genes: OK18_RS09665

Genes: OK18_RS14735, OK18_RS14730, OK18_RS12130, OK18_RS13805, OK18_RS17550, OK18_RS14770, OK18_RS14765, OK18_RS11530, OK18_RS15020, OK18_RS03590, OK18_RS14750, OK18_RS14760, OK18_RS05890, OK18_RS09665, OK18_RS16490, OK18_RS14755